L-phenylalanine biosynthesis in Pseudidiomarina insulisalsae

Class: Amino-acid biosynthesis. Proteins placed by automatic annotation (unreviewed entries).

Sub-pathway: phenylpyruvate from prephenate
Step 1 of 1: prephenate dehydratase (EC 4.2.1.51). Genes: CWI71_02270 (A0A432YPT4)
  prephenate + H(+) = 3-phenylpyruvate + CO2 + H2O [RHEA:21648]
